1871336.13 (emmamglass/ProbioticsAndWomensHealth): Phenylalanine, tyrosine and tryptophan biosynthesis
Organism: Criibacterium bergeronii
8 reactions and 10 genes.
The model file names no subsystems; reactions are grouped by the subsystem or pathway that their identifiers have in BiGG, VMH, KEGG or MetaCyc, so a group may be only a fragment of its pathway.
Identifiers like tur:AT726_09260 are KEGG genes, often of other species, which seem to stand in for this genome's matching genes.

- NADP + Shikimate ⇌ NADPH + 3-Dehydroshikimate + H+ in the cytosol. Shikimate 5-Dehydrogenase (EC 1.1.1.25, 1.1.1.282), encoded by tur:AT726_09260 or ped:ING2D1G_1466.
- 5-Dehydroquinate ⇌ H2O + 3-Dehydroshikimate in the cytosol. 3-DEHYDROQUINATE-DEHYDRATASE-RXN (EC 4.2.1.10), encoded by ped:ING2D1G_1465.
- 3-phosphoshikimate + Phosphoenolpyruvate → 5-O--1-Carboxyvinyl-3-phosphoshikimate + Phosphate in the cytosol. 3-Phosphoshikimate 1-Carboxyvinyltransferase (EC 2.5.1.19), encoded by ped:ING2D1G_1469.
- 5-O--1-Carboxyvinyl-3-phosphoshikimate → Phosphate + Chorismate in the cytosol. Chorismate Synthase (EC 4.2.3.5), encoded by cbk:CLL_A3141.
- Chorismate → Prephenate in the cytosol. Chorismate Mutase (EC 5.4.99.5), encoded by cst:CLOST_1765 or jar:G7057_06415.
- Anthranilate + PRPP → N-5-phosphoribosyl-anthranilate + PPi + H+ in the cytosol. ANPRT (EC 2.4.2.18), encoded by daa:AKL17_1428.
- H2O + Phosphoenolpyruvate + D-Erythrose4-phosphate → Phosphate + DAHP in the cytosol. Dahpsyn-Rxn.N (EC 2.5.1.54, 4.1.2.15), encoded by ebm:SG0102_08910.
- DAHP → Phosphate + 5-Dehydroquinate in the cytosol. 3-Dehydroquinate-Synthase-Rxn.D (EC 4.2.3.4), encoded by ful:C4N20_04710.

Genes: tur:AT726_09260, ped:ING2D1G_1466, ped:ING2D1G_1465, ped:ING2D1G_1469, cst:CLOST_1765, jar:G7057_06415, daa:AKL17_1428, ful:C4N20_04710, cbk:CLL_A3141, ebm:SG0102_08910